L-lysine biosynthesis via AAA pathway in Candidatus Nitrosopelagicus brevis

Class: Amino-acid biosynthesis. Proteins placed by automatic annotation (unreviewed entries).

Sub-pathway: L-lysine from L-alpha-aminoadipate (Thermus route)
Step 2 of 5: [amino-group carrier protein]-L-2-aminoadipate 6-kinase (EC 2.7.2.17); [amino-group carrier protein]-L-glutamate 6-kinase (EC 2.7.2.19). Genes: lysZ (A7X95_03065, A0A0A7V166)
  [amino-group carrier protein]-C-terminal-N-(1,4-dicarboxybutan-1-yl)-L-glutamine + ATP = [amino-group carrier protein]-C-terminal-N-(1-carboxy-5-phosphooxy-5-oxopentan-1-yl)-L-glutamine + ADP [RHEA:41944]
  [amino-group carrier protein]-C-terminal-gamma-(L-glutamyl)-L-glutamate + ATP = [amino-group carrier protein]-C-terminal-gamma-(5-phospho-L-glutamyl)-L-glutamate + ADP [RHEA:52632]
Step 3 of 5: [amino-group carrier protein]-6-phospho-L-2-aminoadipate reductase (EC 1.2.1.103); [amino-group carrier protein]-5-phospho-L-glutamate reductase (EC 1.2.1.106). Genes: lysY (A7X95_03060, A0A0A7V258)
  [amino-group carrier protein]-C-terminal-N-(1-carboxy-5-oxopentan-1-yl)-L-glutamine + phosphate + NADP(+) = [amino-group carrier protein]-C-terminal-N-(1-carboxy-5-phosphooxy-5-oxopentan-1-yl)-L-glutamine + NADPH + H(+) [RHEA:41948]
  [amino-group carrier protein]-C-terminal-gamma-(L-glutamyl-5-semialdehyde)-L-glutamate + phosphate + NADP(+) = [amino-group carrier protein]-C-terminal-gamma-(5-phospho-L-glutamyl)-L-glutamate + NADPH + H(+) [RHEA:52668]
Step 4 of 5: [amino group carrier protein]-gamma-(L-lysyl)-L-glutamate aminotransferase (EC 2.6.1.118); [amino-group carrier protein]-gamma-(L-ornithyl)-L-glutamate aminotransferase (EC 2.6.1.124). Genes: lysJ (A7X95_03070, A0A0A7UYQ5)
  [amino-group carrier protein]-C-terminal-gamma-(L-lysyl)-L-glutamate + 2-oxoglutarate = [amino-group carrier protein]-C-terminal-N-(1-carboxy-5-oxopentan-1-yl)-L-glutamine + L-glutamate [RHEA:41952]
  [amino-group carrier protein]-C-terminal-gamma-(L-ornithyl)-L-glutamate + 2-oxoglutarate = [amino-group carrier protein]-C-terminal-gamma-(L-glutamyl-5-semialdehyde)-L-glutamate + L-glutamate [RHEA:52672]
Step 5 of 5: [amino group carrier protein]-lysine hydrolase (EC 3.5.1.130); [amino group carrier protein]-ornithine hydrolase (EC 3.5.1.132). Genes: lysK (A7X95_03095, A0A0A7V1Z3)
  [amino-group carrier protein]-C-terminal-gamma-(L-lysyl)-L-glutamate + H2O = [amino-group carrier protein]-C-terminal-L-glutamate + L-lysine [RHEA:48684]
  [amino-group carrier protein]-C-terminal-gamma-(L-ornithyl)-L-glutamate + H2O = [amino-group carrier protein]-C-terminal-L-glutamate + L-ornithine [RHEA:52676]
